Organism: Agitococcus lubricus. Proteins placed by automatic annotation (unreviewed entries).

Sub-pathway: S-adenosyl-L-methionine from L-methionine
Step 1 of 1: methionine adenosyltransferase (EC 2.5.1.6). Genes: metK (C8N29_102197, A0A2T5J2V3)
  L-methionine + ATP + H2O = S-adenosyl-L-methionine + phosphate + diphosphate [RHEA:21080]

Pathway: S-adenosyl-L-methionine biosynthesis (amino-acid biosynthesis) in Agitococcus lubricus.
